Lysine degradation - Comamonas antarctica
KEGG pathway aant00310
Organism: Comamonas antarctica (Prokaryotes > Bacteria > Betaproteobacteria > Comamonas)
The steps and any description are KEGG's general ones. This genome's genes are matched to them by orthology.
Class: Metabolism > Amino acid metabolism

[Reactions]
* 5-Oxopentanoate <=> Glutarate. 5-Oxopentanoate + NAD+ + H2O <=> Glutarate + NADH + H+ (R02401, EC 1.2.1.20). Catalysed by succinate-semialdehyde dehydrogenase / glutarate-semialdehyde dehydrogenase: HUK68_01425, HUK68_04535, HUK68_05615, HUK68_13530.
* Glutarate => Glutaryl-CoA. Glutarate + Succinyl-CoA <=> Glutaryl-CoA + Succinate (R13035, EC 2.8.3.-). Catalysed by glutaryl-CoA transferase: HUK68_04065, HUK68_09040, HUK68_21935.
* Glutaryl-CoA => Crotonoyl-CoA. Glutaryl-CoA + Electron-transferring flavoprotein <=> Crotonoyl-CoA + Reduced electron-transferring flavoprotein + CO2 (R02488, EC 1.3.8.6). Catalysed by glutaryl-CoA dehydrogenase: HUK68_04070.
* Crotonoyl-CoA => (S)-3-Hydroxybutanoyl-CoA. (S)-3-Hydroxybutanoyl-CoA <=> Crotonoyl-CoA + H2O (R03026, EC 4.2.1.17). Catalysed by enoyl-CoA hydratase: HUK68_02640.
* Acetoacetyl-CoA => Acetyl-CoA. 2 Acetyl-CoA <=> CoA + Acetoacetyl-CoA (R00238, EC 2.3.1.9). Catalysed by acetyl-CoA C-acetyltransferase: HUK68_04035, HUK68_09550, HUK68_16980, HUK68_19040.
* 2-Oxoadipate => (R)-2-Hydroxyglutarate. 2-Oxoadipate + Oxygen <=> (R)-2-Hydroxyglutarate + CO2 (R13011, EC 1.13.11.93). Catalysed by 2-oxoadipate dioxygenase/decarboxylase: HUK68_16160.
* [Dihydrolipoyllysine-residue succinyltransferase] S-glutaryldihydrolipoyllysine => Glutaryl-CoA. Glutaryl-CoA + Enzyme N6-(dihydrolipoyl)lysine <=> CoA + [Dihydrolipoyllysine-residue succinyltransferase] S-glutaryldihydrolipoyllysine (R02571, EC 2.3.1.61). Catalysed by 2-oxoglutarate dehydrogenase E2 component (dihydrolipoamide succinyltransferase): odhB (HUK68_08550).
* Enzyme N6-(dihydrolipoyl)lysine => Enzyme N6-(lipoyl)lysine. Enzyme N6-(dihydrolipoyl)lysine + NAD+ <=> Enzyme N6-(lipoyl)lysine + NADH + H+ (R07618, EC 1.8.1.4). Catalysed by dihydrolipoyl dehydrogenase: lpdA (HUK68_08555), HUK68_08805, lpdA (HUK68_09140).
